Organism: Homo sapiens

Components:
1. CD1E (T-cell surface glycoprotein CD1e, membrane-associated, UniProt P15812)
2. KCNJ8 (ATP-sensitive inward rectifier potassium channel 8, UniProt Q15842)

hu.MAP: huMAP3_03567.1
Evidence: machine learning method evidence used in automatic assertion (ECO:0008004)

Complex: Predicted complex CD1E-KCNJ8
Complex Portal accession: CPX-11688